Cell wall organisation > lignin > monolignol biosynthesis > hydroxycinnamoyl-CoA:quinate/shikimate O-hydroxycinnamoyltransferase (HCT)
Solanum lycopersicum, MapMan bin assignment (PLAZA 5.0)

Identifier: 21.6.1.1
Parent bin: Cell wall organisation > lignin > monolignol biosynthesis

Genes assigned to this bin (1):
- LOC101256271 (shikimate O-hydroxycinnamoyltransferase)
